Nitrogen metabolism in Microbacterium foliorum DSM 12966
Subsystem of EMBL GEMs Microbacterium foliorum DSM 12966, a genome-scale metabolic model of Microbacterium foliorum DSM 12966. It holds 5 reactions and 3 genes.
The model file names no subsystems; reactions are grouped by the subsystem or pathway that their identifiers have in BiGG, VMH, KEGG or MetaCyc, so a group may be only a fragment of its pathway.

1. GLYCL 2, EC 2.1.2.10
   CO2 + 5,10-Methylenetetrahydrofolate + NADH + Ammonium → Glycine + NAD+ + 5,6,7,8-Tetrahydrofolate  (cytosol)
   Genes: DXT68_RS05620 [WP_045255539_1]

2. Carboxylic acid dissociation
   CO2 + H2O ⇌ Carbonic acid  (cytosol)
   Genes: DXT68_RS05415 [WP_045255574_1]

3. Nitric oxide dioxygenase, EC 1.14.12.17
   NADH + 2 Nitric oxide + 2 O2 → H+ + NAD+ + 2 Nitrate  (cytosol)
   Genes: WP_045254657.1

4. Nitric oxide dioxygenase, EC 1.14.12.17
   NADPH + 2 Nitric oxide + 2 O2 → H+ + NADP+ + 2 Nitrate  (cytosol)
   Genes: WP_045254657.1

5. Nitrite Reductase (Ubiquinole-8, periplasm)
   3 Ubiquinol-8 [cytosol] + 2 H+ [periplasm] + Nitrite [periplasm] → 3 Ubiquinone-8 [cytosol] + 2 H2O [periplasm] + Ammonium [periplasm]